MapMan bin: Chromatin organisation > post-translational histone modification > histone deacetylation > HD1 histone deacetylase family > class-I histone deacetylase activities > HDA9-PWR deacetylation complex > component HOS15
Species: Lactuca sativa
Database: MapMan bin assignment (PLAZA 5.0)
Identifier: 12.3.2.1.1.1.3
Parent bin: Chromatin organisation > post-translational histone modification > histone deacetylation > HD1 histone deacetylase family > class-I histone deacetylase activities > HDA9-PWR deacetylation complex

Genes assigned to this bin (2):
- Lsat_1_v5_gn_1_24041
- Lsat_1_v5_gn_2_85441
